Target: Mmp24
Organism: Rattus norvegicus (translated from human by orthology)
Identifier: Q99PW6
Protein name: Matrix metalloproteinase-24

Regulation collected from pathway and interaction resources:
- Kiss1 (Metastasis-suppressor KiSS-1) acts on Mmp24 [CellTalkDB, Fantom5, HPRD, Ramilowski2015, connectomeDB2020, iTALK; PMID 12879005]
- Signalling regulators without a cited paper, each activates Mmp24: Apba3 [Wang]; Gnai1 [KEGG]